Insulin signaling in adipocytes (normal condition)
Sus scrofa pathway, WikiPathways WP3634
This pathway was inferred from Homo sapiens pathway WP3634.gpml (WP3634_r137773) with a 96.0% conversion rate.
Classified as: fat cell; insulin signaling pathway

The paper (1) describes insulin signalling in human adipocytes under normal and diabetic states using mathematical models based on experimental data. This model corresponds to insulin signalling under normal conditions. Insulin signalling under diabetic condition is represented in WP3635.
The model has been converted to GPML using the PathSBML plugin from PathVIsio, importing the model BIOMD0000000448 from the BioModels Database directly. The layout has been improved manually.

Proteins on this pathway have targeted assays available via the CPTAC Assay Portal.


Members (8): TBC1D4, SLC2A4, INSR, IRS1, AKT2, RPS6, RPS6KB1, MTOR

Compounds: X (CHEBI:36080), X (KEGG Compound C00562), insulin (CHEBI:5931), P (CHEBI:28659)

Notes on components:
- INSR: Inactive, plasma membrane
- INSR: Inactive, internalized
- INSR: insulin bound
- INSR: internalized and tyrosine phosphorylated
- INSR: Tyrosine phosphorylated
- X: inactive feedback protein
- X: active feedback protein
References:
- Brännmark C et al. (2013) Insulin signaling in type 2 diabetes: experimental and modeling analyses reveal mechanisms of insulin resistance in human adipocytes. J Biol Chem. PMID 23400783